Organism: Enterococcus italicus DSM 15952. Proteins placed by automatic annotation (unreviewed entries).

Sub-pathway: D-ribose 5-phosphate from D-ribulose 5-phosphate (non-oxidative stage)
Step 1 of 1: ribose-5-phosphate isomerase (EC 5.3.1.6). Genes: rpiA (HMPREF9088_0618, E6LE28)
  aldehydo-D-ribose 5-phosphate = D-ribulose 5-phosphate [RHEA:14657]

Sub-pathway: D-ribulose 5-phosphate from D-glucose 6-phosphate (oxidative stage)
Step 1 of 3: glucose-6-phosphate dehydrogenase (NADP(+)) (EC 1.1.1.49); glucose-6-phosphate dehydrogenase [NAD(P)(+)] (EC 1.1.1.363). Genes: zwf (HMPREF9088_0069, E6LCH9)
  D-glucose 6-phosphate + NADP(+) = 6-phospho-D-glucono-1,5-lactone + NADPH + H(+) [RHEA:15841]
Step 3 of 3: phosphogluconate dehydrogenase (NADP(+)-dependent, decarboxylating) (EC 1.1.1.44). Genes: gnd (HMPREF9088_0003, E6LCB3)
  6-phospho-D-gluconate + NADP(+) = D-ribulose 5-phosphate + CO2 + NADPH [RHEA:10116]

Pathway: pentose phosphate pathway (carbohydrate degradation) in Enterococcus italicus DSM 15952.
